Organism: Beta vulgaris subsp. vulgaris
Source: MapMan bin assignment (MapMan store resource 534)

Genes assigned to this bin (1):
- bv5_115380_ycts

MapMan bin: Nutrient uptake > nitrogen assimilation > nitrate uptake system > nitrate-CPK-NLP signalling network > regulatory protein kinase (CPK10/30) of nitrate response
Identifier: 25.1.2.4.1
Parent bin: Nutrient uptake > nitrogen assimilation > nitrate uptake system > nitrate-CPK-NLP signalling network
